glutathione biosynthesis

Organism: Eutrema salsugineum
Source: EsalsugineumCyc enzyme list, placed on PMN pathways by enzyme name (computationally predicted pathway/genome database)

Identifier: GLUTATHIONESYN-PWY
Pathway class: Reductant Biosynthesis
Part of: γ-glutamyl cycle
Evidence in the reference record: experimental

Summary (from the reference record of this pathway):
General background: The tripeptide thiol glutathione (GSH; L-γ-glutamyl-L-cysteinylglycine) is ubiquitous in the vast majority of organisms. It is considered the most abundant low-molecular weight plant thiol reaching concentrations up to 2-3 mM in the cytoplasm [PMID 11489184]. In plants glutathione is linked to many processes, particularly to such involved in protection against a variety of environmental stresses [PMID 1530873]. Glutathione is an antioxidant that counteracts reactive oxygen species thus reducing oxidative stress. It is recognized as a major player in detoxifying xenobiotics [PMID 16665956] by forming less reactive or storage conjugates catalyzed by GHS S-transferases [PMID 15012285]. Glutathione has also been reported to detoxify air pollutants such as ozone and sulfur dioxide [PMID 16668420]. GHS is discussed as important storage form of reduced sulfur regulating inter-organ sulfur allocation and its biosynthesis seems to be coupled with the sulfate assimilation pathway (see sulfate reduction II (assimilatory)) [PMID 12481075]. Moreover, glutathione appears to act as signaling compound and its homeostasis is crucial for various pathways involved in cellular defense and sulfur metabolism [PMID 11997376]. Another main function of glutathione is to dispose supra-optimal concentrations of heavy metals such as cadmium that might affect enzyme functions and metabolic networks in plants. As a precursor for phytochelatin, the principal metal-binding agent in plants, glutathione is considered a vital component for the detoxification of heavy metals [PMID 16594069] [PMID 11402187]. About the pathway: The biosynthesis of glutathione is universally catalyzed in all organisms by two enzymes, glutamate-cysteine ligase [PMID 7937837] [PMID 15180996] regarded as the rate-limiting step of the pathway [PMID 1112810] and glutathione synthetase [PMID 8612643] [PMID 8914526] [PMID 15302873]. Those two steps comprise the conversion of L- glutamate, L-cysteine, glycine and 2 ATP to glutathione. The regulation of the plant enzymes is unlike those reported from other eucaryotes. For the glutamate-cysteine ligase a conformational change has been observed as means to modify enzyme activities in response to redox conditions. That differs from mammalian enzymes that regulate activity through a regulatory subunit of the enzyme [PMID 15180996].

Reactions in order:
1. L-glutamate + L-cysteine + ATP => γ-L-glutamyl-L-cysteine + ADP + phosphate + H+ (EC 6.3.2.2; GLUTCYSLIG-RXN)
   no enzyme is linked to this step in the database
2. glycine + γ-L-glutamyl-L-cysteine + ATP => glutathione + ADP + phosphate + H+ (EC 6.3.2.3; GLUTATHIONE-SYN-RXN)
   enzyme: glutathione synthetase, encoded by THHALV10003956M.G

Genes (1): THHALV10003956M.G
